One subsystem of Gut microbiome atlas model msp_0781, a genome-scale metabolic model of unclassified Christensenellaceae-Catabacteriaceae (metagenomic species pangenome msp_0781): 8 reactions.
The model file names no subsystems; reactions are grouped by the subsystem or pathway that their identifiers have in BiGG, VMH, KEGG or MetaCyc, so a group may be only a fragment of its pathway.

1. butyraldehyde:NAD+ oxidoreductase (CoA-acetylating), EC 1.2.1.10, 1.2.1.57
   NAD + CoA + Butanal => NADH + H+ + Butyryl-CoA  (cytosol)

2. Butanoyl-CoA:orthophosphate butanoyltransferase, EC 2.3.1.19
   Phosphate + H+ + Butyryl-CoA <=> CoA + Butanoylphosphate  (cytosol)

3. 4-Hydroxybutanoate:NAD+ oxidoreductase, EC 1.1.1.61
   NADH + H+ + 4-Oxobutanoate => NAD + 4-Hydroxybutanoate  (cytosol)

4. acetyl-CoA: 4-hydroxybutanoate CoA transferase, EC 2.8.3.-
   Acetyl-CoA + 4-Hydroxybutanoate <=> Acetate + 4-Hydroxybutyryl-CoA  (cytosol)

5. 4-hydroxybutyryl-CoA dehydratase, EC 4.2.1.120
   4-Hydroxybutyryl-CoA <=> H2O + 3-Butenoyl-CoA  (cytosol)

6. Vinylacetyl-CoA delta3-delta2-isomerase, EC 5.3.3.3
   3-Butenoyl-CoA <=> Crotonyl-CoA  (cytosol)

7. (S,S)-Butane-2,3-diol:NAD+ oxidoreductase, EC 1.1.1.76
   NADH + H+ + ACTN => NAD + (S,S)-2,3-Butanediol  (cytosol)

8. 3-Butyn-1-al:NAD+ oxidoreductase, EC 1.2.1.3
   H2O + NAD + 3-Butyn-1-al => NADH + 2 H+ + 3-Butynoate  (cytosol)

Subsystem: Butanoate metabolism